Pathway: Monobactam biosynthesis - Francisella salina
KEGG pathway frt00261
Organism: Francisella salina (Prokaryotes > Bacteria > other Gammaproteobacteria > Francisella)
Genes are placed on KEGG's reference pathway by orthology. The organism may not use every step.
Class: Metabolism > Biosynthesis of other secondary metabolites

Monobactams are beta-lactam antibiotics containing a monocyclic beta-lactam nucleus, which is structurally different from penicillin and cephalosporin core structures with another fused ring. This diagram shows biosynthesis of nocardicin A, a naturally occurring monobactam, via the pentapeptide formed by condensation of L-4-hydroxyphenylglycine (L-pHPG), L-arginine and L-serine. Other naturally occurring monobactams are also shown but the biosynthetic pathway is not yet fully characterized. Sulfazecin and other 3-aminomonobactamic acid derivatives are derived from serine or threonine, and tabtoxinine-beta-lactam is a phytotoxin. Aztreonam, a synthetic monobactam originally isolated as SQ 26,180 from Chromobacterium violaceum, is the first clinically used monobactam.

Reactions:
- L-Aspartate => 4-Phospho-L-aspartate. ATP + L-Aspartate <=> ADP + 4-Phospho-L-aspartate (R00480, EC 2.7.2.4). Catalysed by aspartate kinase: F7308_0527, F7308_1876; bifunctional aspartokinase / homoserine dehydrogenase 1: F7308_1808.
- Pyruvate + L-Aspartate 4-semialdehyde => (2S,4S)-4-Hydroxy-2,3,4,5-tetrahydrodipicolinate. L-Aspartate 4-semialdehyde + Pyruvate <=> (2S,4S)-4-Hydroxy-2,3,4,5-tetrahydrodipicolinate + H2O (R10147, EC 4.3.3.7). Catalysed by 4-hydroxy-tetrahydrodipicolinate synthase: F7308_1874.
- (2S,4S)-4-Hydroxy-2,3,4,5-tetrahydrodipicolinate => 2,3,4,5-Tetrahydrodipicolinate. 2,3,4,5-Tetrahydrodipicolinate + NAD+ + H2O <=> (2S,4S)-4-Hydroxy-2,3,4,5-tetrahydrodipicolinate + NADH + H+ (R04198, EC 1.17.1.8). Catalysed by 4-hydroxy-tetrahydrodipicolinate reductase: F7308_1875.
- (2S,4S)-4-Hydroxy-2,3,4,5-tetrahydrodipicolinate => 2,3,4,5-Tetrahydrodipicolinate. 2,3,4,5-Tetrahydrodipicolinate + NADP+ + H2O <=> (2S,4S)-4-Hydroxy-2,3,4,5-tetrahydrodipicolinate + NADPH + H+ (R04199, EC 1.17.1.8). Catalysed by 4-hydroxy-tetrahydrodipicolinate reductase: F7308_1875.

Other genes on the map:
- F7308_1809: Aspartate-semialdehyde dehydrogenase [K00133; EC 1.2.1.11]
